CDP-diacylglycerol biosynthesis in Cylindrobasidium torrendii FP15055 ss-10

Class: Phospholipid metabolism. Proteins placed by automatic annotation (unreviewed entries).

Sub-pathway: CDP-diacylglycerol from sn-glycerol 3-phosphate
Step 3 of 3: phosphatidate cytidylyltransferase (EC 2.7.7.41). Genes: CYLTODRAFT_342994 (A0A0D7BRA0)
  a 1,2-diacyl-sn-glycero-3-phosphate + CTP + H(+) = a CDP-1,2-diacyl-sn-glycerol + diphosphate [RHEA:16229]

Not placed at a step:
Other members. Genes: CYLTODRAFT_431881 (A0A0D7B7L5)
